Glycolysis in Methanothermobacter tenebrarum

Class: Carbohydrate degradation. Proteins placed by automatic annotation (unreviewed entries).

Sub-pathway: D-glyceraldehyde 3-phosphate from glycerone phosphate
Step 1 of 1: triose-phosphate isomerase (EC 5.3.1.1). Genes: tpiA (DPC56_02850, A0A328PDL2)
  D-glyceraldehyde 3-phosphate = dihydroxyacetone phosphate [RHEA:18585]

Sub-pathway: pyruvate from D-glyceraldehyde 3-phosphate
Step 1 of 5: glyceraldehyde-3-phosphate dehydrogenase (phosphorylating) (EC 1.2.1.12); glyceraldehyde-3-phosphate dehydrogenase (NAD(P)(+)) (phosphorylating) (EC 1.2.1.59). Genes: gap (DPC56_03005, A0A328P9M0)
  D-glyceraldehyde 3-phosphate + phosphate + NAD(+) = (2R)-3-phospho-glyceroyl phosphate + NADH + H(+) [RHEA:10300]
  D-glyceraldehyde 3-phosphate + phosphate + NADP(+) = (2R)-3-phospho-glyceroyl phosphate + NADPH + H(+) [RHEA:10296]
Step 2 of 5: phosphoglycerate kinase (EC 2.7.2.3). Genes: pgk (DPC56_02845, A0A328PC07)
  (2R)-3-phosphoglycerate + ATP = (2R)-3-phospho-glyceroyl phosphate + ADP [RHEA:14801]
Step 3 of 5: phosphoglycerate mutase (2,3-diphosphoglycerate-dependent) (EC 5.4.2.11); phosphoglycerate mutase (2,3-diphosphoglycerate-independent) (EC 5.4.2.12). Genes: apgM (DPC56_05095, A0A328P932), apgM (DPC56_00240, A0A328PJ65)
  (2R)-2-phosphoglycerate = (2R)-3-phosphoglycerate [RHEA:15901]
Step 4 of 5: phosphopyruvate hydratase (EC 4.2.1.11). Genes: eno (DPC56_01045, A0A328PJ33)
  (2R)-2-phosphoglycerate = phosphoenolpyruvate + H2O [RHEA:10164]
